Pathway: Lysine degradation - Buttiauxella ferragutiae
KEGG pathway bft00310
Organism: Buttiauxella ferragutiae (Prokaryotes > Bacteria > Enterobacteria > Buttiauxella)
Projected from a reference pathway through KEGG orthologs, so not all of it need apply to this organism.
Class: Metabolism > Amino acid metabolism

## Lysine degradation, bacteria, L-lysine => succinate (module M00956, partly present)
1. L-Lysine => Cadaverine. L-Lysine <=> Cadaverine + CO2 (R00462, EC 4.1.1.18). Catalysed by lysine decarboxylase: cadA (MNO13_18190), MNO13_19710.
2. Cadaverine => 5-Aminopentanal. Cadaverine + 2-Oxoglutarate <=> 5-Aminopentanal + L-Glutamate (R12214, EC 2.6.1.82). Catalysed by putrescine aminotransferase: ygjG (MNO13_02875).
3. 5-Aminopentanal => 5-Aminopentanoate. 5-Aminopentanal + NAD+ + H2O <=> 5-Aminopentanoate + NADH + H+ (R12215, EC 1.2.1.19). Catalysed by aminobutyraldehyde dehydrogenase: patD (MNO13_12225).
4. 5-Aminopentanoate <=> 5-Oxopentanoate. 5-Aminopentanoate + 2-Oxoglutarate <=> 5-Oxopentanoate + L-Glutamate (R02274, EC 2.6.1.48). Catalysed by 4-aminobutyrate aminotransferase / (S)-3-amino-2-methylpropionate transaminase / 5-aminovalerate transaminase: gabT (MNO13_08140).
5. 5-Oxopentanoate <=> Glutarate. 5-Oxopentanoate + NAD+ + H2O <=> Glutarate + NADH + H+ (R02401, EC 1.2.1.20). Catalysed by succinate-semialdehyde dehydrogenase / glutarate-semialdehyde dehydrogenase: MNO13_02215, MNO13_11235.
6. Glutarate + 2-Oxoglutarate => (S)-2-Hydroxyglutarate + Succinate. Reaction R12216. No gene is listed for this step.
7. (S)-2-Hydroxyglutarate => 2-Oxoglutarate. Reaction R12217. No gene is listed for this step.

## Further reactions
* Crotonoyl-CoA => (S)-3-Hydroxybutanoyl-CoA. (S)-3-Hydroxybutanoyl-CoA <=> Crotonoyl-CoA + H2O (R03026, EC 4.2.1.17). Catalysed by enoyl-CoA hydratase: MNO13_12390; 3-hydroxyacyl-CoA dehydrogenase / enoyl-CoA hydratase / 3-hydroxybutyryl-CoA epimerase: fadJ (MNO13_06650); 3-hydroxyacyl-CoA dehydrogenase / enoyl-CoA hydratase / 3-hydroxybutyryl-CoA epimerase / enoyl-CoA isomerase: fadB (MNO13_23255).
* (S)-3-Hydroxybutanoyl-CoA <=> Acetoacetyl-CoA. (S)-3-Hydroxybutanoyl-CoA + NAD+ <=> Acetoacetyl-CoA + NADH + H+ (R01975, EC 1.1.1.35). Catalysed by 3-hydroxyacyl-CoA dehydrogenase / enoyl-CoA hydratase / 3-hydroxybutyryl-CoA epimerase: fadJ; 3-hydroxyacyl-CoA dehydrogenase / enoyl-CoA hydratase / 3-hydroxybutyryl-CoA epimerase / enoyl-CoA isomerase: fadB.
* Acetoacetyl-CoA => Acetyl-CoA. 2 Acetyl-CoA <=> CoA + Acetoacetyl-CoA (R00238, EC 2.3.1.9). Catalysed by acetyl-CoA C-acetyltransferase: MNO13_04160.
* L-Lysine <=> D-Lysine (R00460, EC 5.1.1.10). Catalysed by amino-acid racemase: MNO13_04220.
* Delta1-Piperideine-2-carboxylate => L-Pipecolate. L-Pipecolate + NADP+ <=> Delta1-Piperideine-2-carboxylate + NADPH + H+ (R02203, EC 1.5.1.21). Catalysed by delta1-piperideine-2-carboxylate reductase: MNO13_12510.
* 2-Oxoadipate => (R)-2-Hydroxyglutarate. 2-Oxoadipate + Oxygen <=> (R)-2-Hydroxyglutarate + CO2 (R13011, EC 1.13.11.93). Catalysed by 2-oxoadipate dioxygenase/decarboxylase: MNO13_13590.
* (R)-2-Hydroxyglutarate <=> 2-Oxoglutarate (R13036, EC 1.1.-.-). Catalysed by (R)-2-hydroxyglutarate dehydrogenase: MNO13_14575.
* [Dihydrolipoyllysine-residue succinyltransferase] S-glutaryldihydrolipoyllysine => Glutaryl-CoA. Glutaryl-CoA + Enzyme N6-(dihydrolipoyl)lysine <=> CoA + [Dihydrolipoyllysine-residue succinyltransferase] S-glutaryldihydrolipoyllysine (R02571, EC 2.3.1.61). Catalysed by 2-oxoglutarate dehydrogenase E2 component (dihydrolipoamide succinyltransferase): odhB (MNO13_07045).
* Enzyme N6-(dihydrolipoyl)lysine => Enzyme N6-(lipoyl)lysine. Enzyme N6-(dihydrolipoyl)lysine + NAD+ <=> Enzyme N6-(lipoyl)lysine + NADH + H+ (R07618, EC 1.8.1.4). Catalysed by dihydrolipoyl dehydrogenase: lpdA (MNO13_20055).
